Acetoin degradation in Altererythrobacter epoxidivorans

Class: Ketone degradation. Proteins placed by automatic annotation (unreviewed entries).

Other members. Genes: AMC99_00786 (A0A0M4M6T7)
